One subsystem of EMBL GEMs Bartonella doshiae NCTC 12862 ATCC 700133, a genome-scale metabolic model of Bartonella doshiae NCTC 12862 ATCC 700133: 28 reactions and 14 genes.
The model file names no subsystems; reactions are grouped by the subsystem or pathway that their identifiers have in BiGG, VMH, KEGG or MetaCyc, so a group may be only a fragment of its pathway.

1. Acetyl-CoA acyltransferase (hexadecanoyl-CoA), (r)
   3-Oxooctadecanoyl-CoA + Coenzyme A <=> Acetyl-CoA + Palmitoyl-CoA (n-C16:0CoA)  (cytosol)

2. Acetyl-CoA C-acyltransferase (butanoyl-CoA) (r), EC 2.3.1.9
   Acetyl-CoA + Butanoyl-CoA <=> 3-Oxohexanoyl-CoA + Coenzyme A  (cytosol)

3. Acetyl-CoA C-acyltransferase (tetradecanoyl-CoA) (r), EC 2.3.1.9
   Acetyl-CoA + Tetradecanoyl-CoA (n-C14:0CoA) <=> 3-Oxohexadecanoyl-CoA + Coenzyme A  (cytosol)

4. 3-hydroxyacyl-CoA dehydrogenase (3-oxohexadecanoyl-CoA), EC 1.1.1.35
   3-Oxohexadecanoyl-CoA + H+ + Nicotinamide adenine dinucleotide - reduced <=> (S)-3-Hydroxyhexadecanoyl-CoA + Nicotinamide adenine dinucleotide  (cytosol)

5. 3-hydroxyacyl-CoA dehydratase (3-hydroxyhexadecanoyl-CoA), EC 4.2.1.74
   (S)-3-Hydroxyhexadecanoyl-CoA <=> H2O + Trans-Hexadec-2-enoyl-CoA  (cytosol)

6. 3-cis-2-trans-enoyl-CoA isomerase, EC 5.3.3.8
   Hexadecenoyl-CoA (n-C16:1CoA) <=> Trans-Hexadec-2-enoyl-CoA  (cytosol)

7. Acetyl-CoA carboxylase, EC 6.4.1.2
   Acetyl-CoA + ATP + Bicarbonate => ADP + H+ + Malonyl-CoA + Phosphate  (cytosol)
   Genes: WP_004854485.1 and WP_004854486.1 and WP_004856189.1 and WP_024864151.1

8. Malonyl-CoA-ACP transacylase, EC 2.3.1.86
   Acyl carrier protein + Malonyl-CoA <=> Coenzyme A + Malonyl-[acyl-carrier protein]  (cytosol)
   Genes: WP_004854818.1

9. Fatty acid biosynthesis (n-C12:0)
   Acetoacetyl-ACP + 14 H+ + 4 Malonyl-[acyl-carrier protein] + 10 Nicotinamide adenine dinucleotide phosphate - reduced => 4 Acyl carrier protein + 4 CO2 + Dodecanoyl-ACP (n-C12:0ACP) + 5 H2O + 10 Nicotinamide adenine dinucleotide phosphate  (cytosol)
   Genes: (WP_004854598.1 and WP_004854811.1 and WP_004854817.1 and WP_004857059.1) or (WP_004854598.1 and WP_004854817.1 and WP_004857056.1 and WP_004857059.1) or (WP_004854811.1 and WP_004854817.1 and WP_004857053.1 and WP_004857059.1) or (WP_004854817.1 and WP_004857053.1 and WP_004857056.1 and WP_004857059.1)

10. Acetyl-CoA ACP transacylase, EC 2.3.1.86
   Acyl carrier protein + Acetyl-CoA <=> Acetyl-ACP + Coenzyme A  (cytosol)
   Genes: WP_004854811.1 or WP_004855579.1 or WP_004857056.1 or (WP_004854814.1 and WP_004855579.1)

11. Beta-ketoacyl-ACP synthase, EC 2.3.1.86
   Acetyl-ACP + H+ + Malonyl-[acyl-carrier protein] => Acyl carrier protein + Acetoacetyl-ACP + CO2  (cytosol)
   Genes: WP_004854811.1 or WP_004855579.1 or WP_004857056.1

12. Fatty acid biosynthesis (n-C14:0)
   Acetoacetyl-ACP + 17 H+ + 5 Malonyl-[acyl-carrier protein] + 12 Nicotinamide adenine dinucleotide phosphate - reduced => 5 Acyl carrier protein + 5 CO2 + 6 H2O + Myristoyl-ACP (n-C14:0ACP) + 12 Nicotinamide adenine dinucleotide phosphate  (cytosol)
   Genes: (WP_004854598.1 and WP_004854811.1 and WP_004854817.1 and WP_004857059.1) or (WP_004854598.1 and WP_004854817.1 and WP_004857056.1 and WP_004857059.1) or (WP_004854811.1 and WP_004854817.1 and WP_004857053.1 and WP_004857059.1) or (WP_004854817.1 and WP_004857053.1 and WP_004857056.1 and WP_004857059.1)

13. Fatty acid biosynthesis (n-C14:1)
   Acetoacetyl-ACP + 16 H+ + 5 Malonyl-[acyl-carrier protein] + 11 Nicotinamide adenine dinucleotide phosphate - reduced => 5 Acyl carrier protein + 5 CO2 + 6 H2O + 11 Nicotinamide adenine dinucleotide phosphate + Cis-tetradec-7-enoyl-[acyl-carrier protein] (n-C14:1)  (cytosol)
   Genes: WP_004854598.1 and WP_004854817.1 and WP_004857053.1 and WP_004857056.1 and WP_004857059.1

14. Fatty acid biosynthesis (n-C16:0)
   Acetoacetyl-ACP + 20 H+ + 6 Malonyl-[acyl-carrier protein] + 14 Nicotinamide adenine dinucleotide phosphate - reduced => 6 Acyl carrier protein + 6 CO2 + 7 H2O + 14 Nicotinamide adenine dinucleotide phosphate + Palmitoyl-ACP (n-C16:0ACP)  (cytosol)
   Genes: (WP_004854598.1 and WP_004854811.1 and WP_004854817.1 and WP_004857059.1) or (WP_004854598.1 and WP_004854817.1 and WP_004857056.1 and WP_004857059.1) or (WP_004854811.1 and WP_004854817.1 and WP_004857053.1 and WP_004857059.1) or (WP_004854817.1 and WP_004857053.1 and WP_004857056.1 and WP_004857059.1)

15. Fatty acid biosynthesis (n-C16:1)
   Acetoacetyl-ACP + 19 H+ + 6 Malonyl-[acyl-carrier protein] + 13 Nicotinamide adenine dinucleotide phosphate - reduced => 6 Acyl carrier protein + 6 CO2 + 7 H2O + Cis-hexadec-9-enoyl-[acyl-carrier protein] (n-C16:1) + 13 Nicotinamide adenine dinucleotide phosphate  (cytosol)
   Genes: WP_004854598.1 and WP_004854817.1 and WP_004857053.1 and WP_004857056.1 and WP_004857059.1

16. Fatty acid biosynthesis (n-C18:1)
   Acetoacetyl-ACP + 22 H+ + 7 Malonyl-[acyl-carrier protein] + 15 Nicotinamide adenine dinucleotide phosphate - reduced => 7 Acyl carrier protein + 7 CO2 + 8 H2O + 15 Nicotinamide adenine dinucleotide phosphate + Cis-octadec-11-enoyl-[acyl-carrier protein] (n-C18:1)  (cytosol)
   Genes: WP_004854598.1 and WP_004854811.1 and WP_004854817.1 and WP_004857053.1 and WP_004857056.1 and WP_004857059.1

17. 3-hydroxy-myristoyl-ACP synthesis
   Dodecanoyl-ACP (n-C12:0ACP) + 2 H+ + Malonyl-[acyl-carrier protein] + Nicotinamide adenine dinucleotide phosphate - reduced => (R)-3-Hydroxytetradecanoyl-[acyl-carrier protein] + Acyl carrier protein + CO2 + Nicotinamide adenine dinucleotide phosphate  (cytosol)
   Genes: (WP_004854811.1 and WP_004854817.1) or (WP_004854817.1 and WP_004857056.1)

18. Beta-ketoacyl-ACP synthase (2), EC 2.3.1.180
   Acetyl-CoA + H+ + Malonyl-[acyl-carrier protein] => Acetoacetyl-ACP + CO2 + Coenzyme A  (cytosol)
   Genes: WP_004854811.1 or WP_004855579.1

19. Malonyl-ACP decarboxylase, EC 4.1.1.87
   H+ + Malonyl-[acyl-carrier protein] => Acetyl-ACP + CO2  (cytosol)
   Genes: WP_004854811.1 or WP_004855579.1 or WP_004857056.1

20. Acyl-CoA dehydrogenase (butanoyl-CoA), EC 1.3.99.3
   Butanoyl-CoA + Flavin adenine dinucleotide oxidized <=> Crotonoyl-CoA + Flavin adenine dinucleotide reduced  (cytosol)

21. 3-cis-2-trans-enoyl-CoA isomerase, EC 5.3.3.8
   Tetradecenoyl-CoA (n-C14:1CoA) <=> Trans-Tetradec-2-enoyl-CoA  (cytosol)

22. 3-hydroxyacyl-CoA dehydratase (3-hydroxytetradecanoyl-CoA), EC 4.2.1.74
   (S)-3-Hydroxytetradecanoyl-CoA <=> H2O + Trans-Tetradec-2-enoyl-CoA  (cytosol)

23. 3-cis-2-trans-enoyl-CoA isomerase, EC 5.3.3.8
   Octadecenoyl-CoA (n-C18:1CoA) <=> Trans-Octadec-2-enoyl-CoA  (cytosol)

24. 3-hydroxyacyl-CoA dehydratase (3-hydroxyoctadecanoyl-CoA), EC 4.2.1.134
   (S)-3-Hydroxyoctadecanoyl-CoA <=> H2O + Trans-Octadec-2-enoyl-CoA  (cytosol)

25. 3-hydroxyacyl-CoA dehydrogenase (3-oxotetradecanoyl-CoA), EC 1.1.1.35
   3-Oxotetradecanoyl-CoA + H+ + Nicotinamide adenine dinucleotide - reduced <=> (S)-3-Hydroxytetradecanoyl-CoA + Nicotinamide adenine dinucleotide  (cytosol)

26. 3-hydroxyacyl-CoA dehydrogenase (3-oxooctadecanoyl-CoA), peroxisomal, EC 1.1.1.35
   3-Oxooctadecanoyl-CoA + H+ + Nicotinamide adenine dinucleotide - reduced <=> (S)-3-Hydroxyoctadecanoyl-CoA + Nicotinamide adenine dinucleotide  (cytosol)

27. CDP-Diacylglycerol pyrophostatase (Ecoli)
   H2O + 0.02 CDPdiacylglycerol (E coli) => CMP + 2 H+ + 0.02 Phosphatidate (E.coli)  (cytosol)

28. CDP-Diacylglycerol synthetase (Ecoli)
   CTP + H+ + 0.02 Phosphatidate (E.coli) <=> Diphosphate + 0.02 CDPdiacylglycerol (E coli)  (cytosol)
   Genes: WP_004854606.1

Genes: WP_004854485.1, WP_004854486.1, WP_004856189.1, WP_024864151.1, WP_004854811.1, WP_004855579.1, WP_004857056.1, WP_004854814.1, WP_004854598.1, WP_004854817.1, WP_004857059.1, WP_004857053.1, WP_004854606.1, WP_004854818.1

Subsystem: Membrane Lipid Metabolism